# Cell wall organisation > pectin > rhamnogalacturonan II > biosynthesis > 1,3-alpha-D-xylosyltransferase

Organism: Hordeum vulgare
Source: MapMan bin assignment (PLAZA 5.0)

Genes assigned to this bin (3):
- Horvu_MOREX_1H01G359500
- Horvu_MOREX_2H01G095100
- Horvu_MOREX_4H01G180700

Identifier: 21.3.3.1.1
Parent bin: Cell wall organisation > pectin > rhamnogalacturonan II > biosynthesis
